Organism: Conexibacter woesei DSM 14684, genome GCF_000025265.1 (Actinomycetota); 8 of 12 orthologous groups of one pathway present.

- ribA, GTP cyclohydrolase II (COG0807; EC 3.5.4.25): CWOE_RS10685 (WP_012933619.1, 344 aa), CWOE_RS18550 (WP_148261336.1, 425 aa), CWOE_RS20160 (WP_012935489.1, 405 aa)
  GTP + 4 H2O = 2,5-diamino-6-hydroxy-4-(5-phosphoribosylamino)-pyrimidine + formate + 2 phosphate + 3 H(+)
- ArfB, 2-amino-5-formylamino-6-ribosylaminopyrimidin-4-one 5'-monophosphate deformylase (COG1402; EC 3.5.1.102): CWOE_RS06255 (WP_012932728.1, 299 aa), CWOE_RS11025 (WP_012933687.1, 256 aa), CWOE_RS14665 (WP_012934410.1, 259 aa), CWOE_RS14840 (WP_012934445.1, 243 aa), CWOE_RS25625 (WP_012936568.1, 245 aa), CWOE_RS30690 (WP_148261011.1, 260 aa)
  2-amino-5-formylamino-6-(5-phospho-D-ribosylamino)pyrimidin-4(3H)-one + H2O = 2,5-diamino-6-(1-D-ribosylamino)pyrimidin-4(3H)-one 5'-phosphate + formate + H(+)
- RibD1, Diaminohydroxyphosphoribosylaminopyrimidine deaminase (COG0117; EC 3.5.4.26): CWOE_RS18560 (WP_012935176.1, 374 aa)
  2,5-diamino-6-hydroxy-4-(5-phosphoribosylamino)-pyrimidine + H2O + H(+) = 5-amino-6-(5-phospho-D-ribosylamino)uracil + NH4(+)
- RibD2, 5-amino-6-(5-phosphoribosylamino)uracil reductase (COG1985; EC 1.1.1.193): CWOE_RS18560 (WP_012935176.1, 374 aa), CWOE_RS23550 (WP_012936153.1, 250 aa)
  5-amino-6-(5-phospho-D-ribitylamino)uracil + NADP(+) = 5-amino-6-(5-phospho-D-ribosylamino)uracil + NADPH + H(+)
- RibB, 3,4-dihydroxy-2-butanone 4-phosphate synthase (COG0108; EC 4.1.99.12): CWOE_RS10685 (WP_012933619.1, 344 aa), CWOE_RS18550 (WP_148261336.1, 425 aa), CWOE_RS20160 (WP_012935489.1, 405 aa)
  D-ribulose 5-phosphate = (2S)-2-hydroxy-3-oxobutyl phosphate + formate + H(+)
- RibE, 6,7-dimethyl-8-ribityllumazine synthase (COG0054; EC 2.5.1.78): CWOE_RS18545 (WP_012935173.1, 157 aa)
  (2S)-2-hydroxy-3-oxobutyl phosphate + 5-amino-6-(D-ribitylamino)uracil = 6,7-dimethyl-8-(1-D-ribityl)lumazine + phosphate + 2 H2O + H(+)
- RibC, Riboflavin synthase (COG0307; EC 2.5.1.9): CWOE_RS18555 (WP_012935175.1, 196 aa)
  2 6,7-dimethyl-8-(1-D-ribityl)lumazine + H(+) = 5-amino-6-(D-ribitylamino)uracil + riboflavin
- RibF1, FAD synthase (COG0196; EC 2.7.7.2): CWOE_RS16110 (WP_012934696.1, 303 aa)
  FMN + ATP + H(+) = FAD + diphosphate
Not found in this genome: gch3 (COG2429), RibCA (COG1731), RifK (COG1339), RibL (COG0615)

Pathway or system: Riboflavin/FAD biosynthesis.
